Organism: Phyllostachys edulis
Source: MapMan bin assignment (PLAZA 5.0)

Genes assigned to this bin (2):
- PH02Gene27087
- PH02Gene06993

MapMan bin: RNA biosynthesis > RNA polymerase II-dependent transcription > transcription elongation > ELONGATOR transcription elongation complex > component ELP1
Identifier: 15.3.5.2.1
Parent bin: RNA biosynthesis > RNA polymerase II-dependent transcription > transcription elongation > ELONGATOR transcription elongation complex
